L-asparagine biosynthesis in Xenorhabdus eapokensis

Class: Amino-acid biosynthesis. Proteins placed by automatic annotation (unreviewed entries).

Sub-pathway: L-asparagine from L-aspartate (ammonia route)
Step 1 of 1: aspartate--ammonia ligase (EC 6.3.1.1). Genes: asnA (Xedl_02698, A0A1Q5TNP7)
  L-aspartate + NH4(+) + ATP = L-asparagine + AMP + diphosphate + H(+) [RHEA:11372]
